MapMan bin: Photosynthesis > photophosphorylation > cyclic electron flow > PGR5-PGRL1 complex > component PGRL1
Species: Marchantia polymorpha
Database: MapMan bin assignment (MapMan store resource 538)
Identifier: 1.1.6.1.2
Parent bin: Photosynthesis > photophosphorylation > cyclic electron flow > PGR5-PGRL1 complex

Genes assigned to this bin (1):
- mapoly0048s0082
